phaeogem Halopteris paniculata: L-arginine degradation IV (arginine decarboxylase/agmatine deiminase pathway)
Organism: Halopteris paniculata
3 reactions and 3 genes.

1. L-Arginine carboxy-lyase (ARGDECARBOX-RXN)
   L-arginine + H+ → agmatine + CO2  (cytosol)
   Genes: H_paniculata_contig2424_6564_1

2. Agmatine iminohydrolase (AGMATINE-DEIMINASE-RXN)
   H2O + agmatine → ammonium + N-carbamoylputrescine  (cytosol)
   Genes: H_paniculata_contig336_8995_1

3. N-Carbamoylputrescine amidohydrolase (N-CARBAMOYLPUTRESCINE-AMIDASE-RXN)
   2 H+ + N-carbamoylputrescine + H2O → putrescine + CO2 + ammonium  (cytosol)
   Genes: H_paniculata_contig6785_14696_1

Genes: H_paniculata_contig336_8995_1, H_paniculata_contig2424_6564_1, H_paniculata_contig6785_14696_1